DTDP-L-rhamnose biosynthesis in Bacillus safensis

Class: Carbohydrate biosynthesis. Proteins placed by automatic annotation (unreviewed entries).

Other members. Genes: rmlD (FX981_01854, A0A5C0WIF7)
